Purine catabolism in Microbacterium oleivorans NBRC 103075
Subsystem of AGORA2 Microbacterium oleivorans NBRC 103075, a genome-scale metabolic model of Microbacterium oleivorans NBRC 103075, version 2.01. It holds 12 reactions and 10 genes.
Reactions are grouped by the subsystem they have in other AGORA2 strains.

reaction | equation | compartment | EC | gene rule | PMID
5AIZCDC: 5aizc decarboxylase | 5-amino-1-(5-phospho-D-ribosyl)imidazole-4-carboxylate + H+ → 5-amino-1-(5-phospho-D-ribosyl)imidazole + CO2 | cytoplasm | 4.1.1.21 | (g.241914.CDS.2157 and g.241914.CDS.2669) or g.241914.CDS.2669 or g.241914.CDS.2157 | -
ADA: Adenosine Deaminase | Adenosine + H2O + H+ → Inosine + Ammonium | cytoplasm | 3.5.4.4 | g.241914.CDS.1104 or g.241914.CDS.2680 | -
PUNP5: Purine-Nucleoside Phosphorylase (Inosine) | Inosine + phosphate ⇌ Hypoxanthine + alpha-D-Ribose 1-phosphate | cytoplasm | 2.4.2.1, 2.4.2.15 | g.241914.CDS.2770 | -
PUNP6: Purine-Nucleoside Phosphorylase (Deoxyinosine) | Deoxyinosine + phosphate ⇌ 2-Deoxy-D-ribose 1-phosphate + Hypoxanthine | cytoplasm | 2.4.2.1, 2.4.2.4 | g.241914.CDS.2770 | -
PUNP2: Purine-Nucleoside Phosphorylase (Deoxyadenosine) | 2-deoxyadenosine + phosphate ⇌ 2-Deoxy-D-ribose 1-phosphate + Adenine | cytoplasm | 2.4.2.1 | g.241914.CDS.2770 | -
PUNP4: Purine-Nucleoside Phosphorylase (Deoxyguanosine) | Deoxyguanosine + phosphate ⇌ 2-Deoxy-D-ribose 1-phosphate + Guanine | cytoplasm | 2.4.2.1, 2.4.2.4 | g.241914.CDS.2770 | -
GUAD: Guanine Deaminase | Guanine + H2O + H+ → Ammonium + Xanthine | cytoplasm | 3.5.4.3 | g.241914.CDS.1104 or g.241914.CDS.2680 | -
XPPTr: Xanthine phosphoribosyltransferase, reversible | Diphosphate + Xanthosine 5-phosphate ⇌ 5-Phospho-alpha-D-ribose 1-diphosphate + Xanthine | cytoplasm | 2.4.2.22, 2.4.2.8 | g.241914.CDS.1089 or g.241914.CDS.2210 | -
PUNP3: Purine-Nucleoside Phosphorylase (Guanosine) | Guanosine + phosphate ⇌ Guanine + alpha-D-Ribose 1-phosphate | cytoplasm | 2.4.2.1, 2.4.2.15 | g.241914.CDS.2770 | -
ADNUC: adenosine hydrolase | Adenosine + H2O → Adenine + D-ribose | cytoplasm | 3.2.2.8 | g.241914.CDS.1976 | -
NTD11: 5-Nucleotidase (IMP) | H2O + IMP → Inosine + phosphate | cytoplasm | 3.1.3.5, 3.1.3.99 | g.241914.CDS.174 | -
URDGLYAH: Ureidoglycine aminohydrolase | H2O + Ureidoglycine ⇌ Ammonium + (-)-Ureidoglycolate | cytoplasm | 3.5.3.26 | g.241914.CDS.960 | -